Pathway: Porphyrin metabolism - Stomatobaculum sp. F0698
KEGG pathway stom00860
Organism: Stomatobaculum sp. F0698 (Prokaryotes > Bacteria > Clostridia > Stomatobaculum)
Derived from the reference map by orthology, which does not show that the pathway is active here.
Class: Metabolism > Metabolism of cofactors and vitamins

Cobalamin biosynthesis, cobyrinate a,c-diamide => cobalamin (module M00122, partly present):
1. Cob(II)yrinate a,c diamide => Adenosyl cobyrinate a,c diamide. 2 ATP + 2 Cob(II)yrinate a,c diamide + [Reduced NADPH---hemoprotein reductase] <=> 2 Triphosphate + 2 Adenosyl cobyrinate a,c diamide + [Oxidized NADPH---hemoprotein reductase] (R12184, EC 2.5.1.17). Catalysed by cob(I)alamin adenosyltransferase: QU660_03265.
2. Adenosyl cobyrinate a,c diamide => Adenosyl cobyrinate hexaamide. Adenosyl cobyrinate a,c diamide + 4 L-Glutamine + 4 ATP + 4 H2O <=> Adenosyl cobyrinate hexaamide + 4 L-Glutamate + 4 Orthophosphate + 4 ADP (R05225, EC 6.3.5.10). Catalysed by adenosylcobyric acid synthase: QU660_00780.
3. Adenosyl cobyrinate hexaamide => Adenosyl cobinamide. ATP + Adenosyl cobyrinate hexaamide + (R)-1-Aminopropan-2-ol <=> ADP + Orthophosphate + Adenosyl cobinamide (R07302, EC 6.3.1.10). Catalysed by adenosylcobinamide-phosphate synthase: cbiB (QU660_00300).
4. Adenosyl cobinamide => Adenosyl cobinamide phosphate. Adenosyl cobinamide + ATP <=> Adenosyl cobinamide phosphate + ADP (R05221, EC 2.7.1.156). Catalysed by adenosylcobinamide kinase / adenosylcobinamide-phosphate guanylyltransferase: QU660_03285. Alternatively: Adenosyl cobinamide + GTP <=> Adenosyl cobinamide phosphate + GDP (R06558, EC 2.7.1.156). Catalysed by adenosylcobinamide kinase / adenosylcobinamide-phosphate guanylyltransferase: QU660_03285.
Alternative to steps 3-4: Adenosyl cobyrinate hexaamide => Adenosyl cobinamide phosphate. Adenosyl cobyrinate hexaamide + D-1-Aminopropan-2-ol O-phosphate + ATP <=> Adenosyl cobinamide phosphate + ADP + Orthophosphate (R06529, EC 6.3.1.10). Catalysed by adenosylcobinamide-phosphate synthase: cbiB.
5. Adenosyl cobinamide phosphate => Adenosine-GDP-cobinamide. Adenosyl cobinamide phosphate + GTP <=> Adenosine-GDP-cobinamide + Diphosphate (R05222, EC 2.7.7.62). Catalysed by adenosylcobinamide kinase / adenosylcobinamide-phosphate guanylyltransferase: QU660_03285.
6. New starting compound: Dimethylbenzimidazole => N1-(5-Phospho-alpha-D-ribosyl)-5,6-dimethylbenzimidazole. Nicotinate D-ribonucleotide + Dimethylbenzimidazole <=> Nicotinate + N1-(5-Phospho-alpha-D-ribosyl)-5,6-dimethylbenzimidazole + H+ (R04148, EC 2.4.2.21). Catalysed by nicotinate-nucleotide--dimethylbenzimidazole phosphoribosyltransferase: cobT (QU660_00770).
7. N1-(5-Phospho-alpha-D-ribosyl)-5,6-dimethylbenzimidazole => alpha-Ribazole. Reaction R04594. No gene is listed for this step.
8. Adenosine-GDP-cobinamide + alpha-Ribazole => Cobamide coenzyme. Cobamide coenzyme + GMP <=> Adenosine-GDP-cobinamide + alpha-Ribazole (R05223, EC 2.7.8.26). Catalysed by adenosylcobinamide-GDP ribazoletransferase: QU660_03290.

Cobalamin biosynthesis, anaerobic, uroporphyrinogen III => sirohydrochlorin => cobyrinate a,c-diamide (module M00924, partly present):
1. Uroporphyrinogen III => Precorrin 2. Reaction R03194. No gene is listed for this step.
2. Precorrin 2 => Sirohydrochlorin. Reaction R03947. No gene is listed for this step.
3. Sirohydrochlorin => Cobalt-sirohydrochlorin. Sirohydrochlorin + Cobalt ion <=> Cobalt-sirohydrochlorin + 2 H+ (R05807, EC 4.99.1.3). Catalysed by sirohydrochlorin cobaltochelatase: QU660_05770.
4. Cobalt-sirohydrochlorin => Cobalt-factor III. Reaction R05808. No gene is listed for this step.
5. Cobalt-factor III => Cobalt-precorrin 4. S-Adenosyl-L-methionine + Cobalt-factor III + Reduced acceptor <=> S-Adenosyl-L-homocysteine + Cobalt-precorrin 4 + Acceptor (R11580, EC 2.1.1.272). Catalysed by precorrin-3B C17-methyltransferase / cobalt-factor III methyltransferase: cobJ (QU660_00765).
6. Cobalt-precorrin 4 => Cobalt-precorrin 5A. Cobalt-precorrin 4 + S-Adenosyl-L-methionine <=> Cobalt-precorrin 5A + S-Adenosyl-L-homocysteine (R05810, EC 2.1.1.271). Catalysed by precorrin-4/cobalt-precorrin-4 C11-methyltransferase: cobM (QU660_00760).
7. Cobalt-precorrin 5A => Cobalt-precorrin 5B. Cobalt-precorrin 5A + H2O <=> Cobalt-precorrin 5B + Acetaldehyde (R07772, EC 3.7.1.12). Catalysed by cobalt-precorrin 5A hydrolase: QU660_06130.
8. Cobalt-precorrin 5B => Cobalt-precorrin 6. Cobalt-precorrin 5B + S-Adenosyl-L-methionine <=> Cobalt-precorrin 6 + S-Adenosyl-L-homocysteine (R07773, EC 2.1.1.195). Catalysed by cobalt-precorrin-5B (C1)-methyltransferase: cbiD (QU660_03270).
9. Cobalt-precorrin 6 => Cobalt-dihydro-precorrin 6. Reaction R05812. No gene is listed for this step.
10. Cobalt-dihydro-precorrin 6 => Cobalt-precorrin 7. Cobalt-dihydro-precorrin 6 + S-Adenosyl-L-methionine <=> Cobalt-precorrin 7 + S-Adenosyl-L-homocysteine + CO2 (R07774, EC 2.1.1.196). Catalysed by precorrin-6B C5,15-methyltransferase / cobalt-precorrin-6B C5,C15-methyltransferase: cobK (QU660_03275).
11. Cobalt-precorrin 7 => Cobalt-precorrin 8. Cobalt-precorrin 7 + S-Adenosyl-L-methionine <=> Cobalt-precorrin 8 + S-Adenosyl-L-homocysteine (R07775, EC 2.1.1.289). Catalysed by precorrin-6B C5,15-methyltransferase / cobalt-precorrin-6B C5,C15-methyltransferase: cobK.
12. Cobalt-precorrin 8 <=> Cobyrinate (R05814, EC 5.4.99.60). Catalysed by precorrin-8X/cobalt-precorrin-8 methylmutase: QU660_00785.
13. Cobyrinate => Cob(II)yrinate a,c diamide. Cobyrinate + 2 L-Glutamine + 2 ATP + 2 H2O <=> Cob(II)yrinate a,c diamide + 2 L-Glutamate + 2 ADP + 2 Orthophosphate (R05815, EC 6.3.5.11). Catalysed by cobyrinic acid a,c-diamide synthase: QU660_03280.

Further reactions:
Precorrin 3B => Precorrin 4. S-Adenosyl-L-methionine + Precorrin 3B <=> S-Adenosyl-L-homocysteine + Precorrin 4 (R05180, EC 2.1.1.131). Catalysed by precorrin-3B C17-methyltransferase / cobalt-factor III methyltransferase: cobJ.
Precorrin 4 => Precorrin 5. S-Adenosyl-L-methionine + Precorrin 4 <=> S-Adenosyl-L-homocysteine + Precorrin 5 (R05181, EC 2.1.1.133). Catalysed by precorrin-4/cobalt-precorrin-4 C11-methyltransferase: cobM.
Precorrin 6Y => Precorrin 8X. 2 S-Adenosyl-L-methionine + Precorrin 6Y <=> 2 S-Adenosyl-L-homocysteine + Precorrin 8X + CO2 (R05149, EC 2.1.1.132). Catalysed by precorrin-6B C5,15-methyltransferase / cobalt-precorrin-6B C5,C15-methyltransferase: cobK.
Precorrin 8X <=> Hydrogenobyrinate (R05177, EC 5.4.99.61). Catalysed by precorrin-8X/cobalt-precorrin-8 methylmutase: QU660_00785.
Hydrogenobyrinate => Hydrogenobyrinate a,c diamide. Hydrogenobyrinate + 2 L-Glutamine + 2 ATP + 2 H2O <=> Hydrogenobyrinate a,c diamide + 2 Orthophosphate + 2 L-Glutamate + 2 ADP (R05224, EC 6.3.5.9). Catalysed by cobyrinic acid a,c-diamide synthase: QU660_03280.
L-Glutamate => L-Glutamyl-tRNA(Glu). tRNA(Glu) + L-Glutamate + ATP <=> L-Glutamyl-tRNA(Glu) + Diphosphate + AMP (R05578, EC 6.1.1.17). Catalysed by glutamyl-tRNA synthetase: gltX (QU660_01985).
Cob(I)yrinate a,c diamide => Adenosyl cobyrinate a,c diamide. Cob(I)yrinate a,c diamide + ATP <=> Adenosyl cobyrinate a,c diamide + Triphosphate (R05220, EC 2.5.1.17). Catalysed by cob(I)alamin adenosyltransferase: QU660_03265.
Cob(I)alamin => Cobamide coenzyme. ATP + Cob(I)alamin <=> Triphosphate + Cobamide coenzyme (R01492, EC 2.5.1.17). Catalysed by cob(I)alamin adenosyltransferase: QU660_03265.
Cobinamide => Adenosyl cobinamide. ATP + Cobinamide <=> Triphosphate + Adenosyl cobinamide (R07268, EC 2.5.1.17). Catalysed by cob(I)alamin adenosyltransferase: QU660_03265.
